L-phenylalanine biosynthesis in Actinomyces respiraculi

Class: Amino-acid biosynthesis. Proteins placed by automatic annotation (unreviewed entries).

Sub-pathway: phenylpyruvate from prephenate
Step 1 of 1: prephenate dehydratase (EC 4.2.1.51). Genes: pheA (ID810_00420, A0A7T0LKS3)
  prephenate + H(+) = 3-phenylpyruvate + CO2 + H2O [RHEA:21648]
